Pathway: O-Antigen nucleotide sugar biosynthesis - Elioraea tepida
KEGG pathway elio00541
Organism: Elioraea tepida (Prokaryotes > Bacteria > Alphaproteobacteria > Elioraea)
Genes are placed on KEGG's reference pathway by orthology. The organism may not use every step.
Class: Metabolism > Glycan biosynthesis and metabolism

## dTDP-L-Rha biosynthesis, Glc-1P => dTDP-L-Rha (module M00793, partly present)
1. D-Glucose 1-phosphate => dTDP-glucose. dTTP + D-Glucose 1-phosphate <=> Diphosphate + dTDP-glucose (R02328, EC 2.7.7.24). Catalysed by glucose-1-phosphate thymidylyltransferase: rfbA (KO353_15190).
2. dTDP-glucose => dTDP-4-oxo-6-deoxy-D-glucose. dTDP-glucose <=> dTDP-4-oxo-6-deoxy-D-glucose + H2O (R06513, EC 4.2.1.46). Catalysed by dTDP-glucose 4,6-dehydratase: rfbB (KO353_15185), KO353_01735.
3. dTDP-4-oxo-6-deoxy-D-glucose => dTDP-4-dehydro-beta-L-rhamnose. Reaction R06514. No gene is listed for this step.
4. dTDP-4-dehydro-beta-L-rhamnose => dTDP-L-rhamnose. dTDP-L-rhamnose + NADP+ <=> dTDP-4-dehydro-beta-L-rhamnose + NADPH + H+ (R02777, EC 1.1.1.133). Catalysed by dTDP-4-dehydrorhamnose reductase: KO353_01765.

## Further reactions
  UDP-glucose => UDP-glucuronate. UDP-glucose + H2O + 2 NAD+ <=> UDP-glucuronate + 2 NADH + 2 H+ (R00286, EC 1.1.1.22). Catalysed by UDPglucose 6-dehydrogenase: KO353_11565.
  D-Mannose 1-phosphate <=> GDP-mannose. GTP + D-Mannose 1-phosphate <=> Diphosphate + GDP-mannose (R00885, EC 2.7.7.13). Catalysed by mannose-1-phosphate guanylyltransferase / mannose-6-phosphate isomerase: KO353_03960.
  D-Glucose 1-phosphate <=> UDP-glucose. UTP + D-Glucose 1-phosphate <=> Diphosphate + UDP-glucose (R00289, EC 2.7.7.9). Catalysed by UTP--glucose-1-phosphate uridylyltransferase: galU (KO353_11560).
  N-Acetyl-alpha-D-glucosamine 1-phosphate => UDP-N-acetyl-alpha-D-glucosamine. UTP + N-Acetyl-alpha-D-glucosamine 1-phosphate <=> Diphosphate + UDP-N-acetyl-alpha-D-glucosamine (R00416, EC 2.7.7.23). Catalysed by bifunctional UDP-N-acetylglucosamine pyrophosphorylase / glucosamine-1-phosphate N-acetyltransferase: glmU (KO353_12395).

## Other genes on the map
  galE (KO353_02515): UDP-glucose 4-epimerase GalE [K01784; EC 5.1.3.2]
  KO353_09500: SDR family NAD(P)-dependent oxidoreductase [K08679; EC 5.1.3.6]
  KO353_11570: phosphomannomutase/phosphoglucomutase [K01840; EC 5.4.2.8]
